MapMan bin: Cytoskeleton organisation > endoplasmic reticulum-cytoskeleton-plasma membrane interface
Species: Setaria viridis
Database: MapMan bin assignment (PLAZA 5.0)
Identifier: 20.7
Parent bin: Cytoskeleton organisation
Child terms with annotated genes: Cytoskeleton organisation > endoplasmic reticulum-cytoskeleton-plasma membrane interface > contact site protein (VAP27) (10); Cytoskeleton organisation > endoplasmic reticulum-cytoskeleton-plasma membrane interface > actin-binding protein (NET3) (1)

Cytoskeleton organisation > endoplasmic reticulum-cytoskeleton-plasma membrane interface > contact site protein (VAP27) (10):
- LOC117837764 (vesicle-associated protein 1-3)
- LOC117861181 (vesicle-associated protein 1-3)
- LOC117860408 (vesicle-associated protein 1-2)
- LOC117846973 (uncharacterized LOC117846973)
- LOC117865034 (vesicle-associated protein 2-1)
- LOC117864526 (vesicle-associated protein 1-3)
- LOC117847472 (vesicle-associated protein 1-2)
- LOC117838921 (vesicle-associated protein 1-3)
- LOC117863391 (vesicle-associated protein 1-2)
- LOC117857654 (vesicle-associated protein 2-2)

Cytoskeleton organisation > endoplasmic reticulum-cytoskeleton-plasma membrane interface > actin-binding protein (NET3) (1):
LOC117844889
